# A6J4J4
Organism: Rattus norvegicus (translated from human by orthology)
Evidence: text mining, prediction, high-throughput screens or automatic expansion of pathway diagrams; not curated as such by hand
Identifier: A6J4J4

Text-mined or predicted regulation:
1. Cdk5r1 (Cyclin-dependent kinase 5 activator 1) acts on A6J4J4 [Sparser; PMID 23532176, 25247188, 27663141]
2. Tgfb1 (Transforming growth factor beta-1 proprotein) acts on A6J4J4 [REACH, Sparser; PMID 25692175, 29191563, 32714044]
3. Trim28 (Transcription intermediary factor 1-beta) acts on A6J4J4 [REACH, Sparser; PMID 19071136, 24120666, 32029507]
4. Smad7 acts on A6J4J4 [REACH, Sparser; PMID 23221633, 23643526]
5. A6JXQ3 acts on A6J4J4 [REACH; PMID 25733712]
6. A6K295 acts on A6J4J4 [Sparser; PMID 19151707]
7. Cdk2 acts on A6J4J4 [Sparser; PMID 19151707]
8. Gtf2b acts on A6J4J4 [REACH; PMID 29048667]
9. Ifng (Interferon gamma) acts on A6J4J4 [BEL-Large-Corpus; PMID 19071156]
10. Map3k21 acts on A6J4J4 [REACH; PMID 34839359]
11. Rad18 acts on A6J4J4 [REACH; PMID 23295675]
12. Rps6ka3 acts on A6J4J4 [REACH; PMID 24086335]
13. Myc (Myc proto-oncogene protein) induces transcription of A6J4J4 [GEREDB, RegNetwork, TRED, DoRothEA confidence D; PMID 12746474, 17277230]
14. A0A0G2JTJ9 induces transcription of A6J4J4 [ExTRI; PMID 15304345]
15. A6HB98 induces transcription of A6J4J4 [ExTRI; PMID 15123621]
16. A6JXQ0 induces transcription of A6J4J4 [ExTRI; PMID 7565732]
17. Grhl3 induces transcription of A6J4J4 [ExTRI; PMID 22832221]
18. Kmt2a induces transcription of A6J4J4 [ExTRI; PMID 23629655]
19. Nfat5 (Nuclear factor of activated T-cells 5) induces transcription of A6J4J4 [ExTRI; PMID 15173573]
20. Nr2c2 induces transcription of A6J4J4 [ExTRI; PMID 24583925]
21. Rela induces transcription of A6J4J4 [ExTRI; PMID 21131783]
22. Tp63 (Tumor protein 63) induces transcription of A6J4J4 [ExTRI; PMID 20663147]
23. Znf148 (Zinc finger protein 148) induces transcription of A6J4J4 [ExTRI; PMID 17560543]
24. Transcription factors without a cited paper, each regulates transcription of A6J4J4: A0A8I5ZMQ8, Hnf4a, Mitf, Tal1 [PAZAR, DoRothEA confidence D]; A6KCI3, E2f4 [RegNetwork, TRED, DoRothEA confidence D]; Arid2, Foxp1, Gtf2b, Kmt2b, Maff [ReMap, DoRothEA confidence D]; Ets1 [JASPAR, PAZAR, DoRothEA confidence C]; Zfp263 [ENCODE-proximal]